One subsystem of EMBL GEMs bacterium A52C2, a genome-scale metabolic model of bacterium A52C2: 7 reactions and 6 genes.
The model file names no subsystems; reactions are grouped by the subsystem or pathway that their identifiers have in BiGG, VMH, KEGG or MetaCyc, so a group may be only a fragment of its pathway.

1. 4 hydroxybenzoate NADPHoxygen oxidoreductase  3 hydroxylating, EC 1.14.13.33
   4-Hydroxybenzoate + H+ + NADPH + O2 -> H2O + NADP+ + 3,4-Dihydroxybenzoate  (cytosol)
   Genes: WP_092497196.1

2. Protocatechuate 3 4 dioxygenase, EC 1.13.11.3
   O2 + 3,4-Dihydroxybenzoate -> 2 H+ + Cis,cis-Butadiene-1,2,4-tricarboxylate  (cytosol)
   Genes: WP_092497180.1 and WP_092497182.1

3. MUCCY kt, EC 5.5.1.2
   H+ + Cis,cis-Butadiene-1,2,4-tricarboxylate -> 4-Carboxymuconolactone  (cytosol)
   Genes: WP_092497192.1

4. 4CMLCL kt, EC 4.1.1.44
   H+ + 4-Carboxymuconolactone -> CO2 + 5-Oxo-4,5-dihydrofuran-2-acetate  (cytosol)

5. 3-oxoadipate enol-lactone hydrolase, EC 3.1.1.24
   H2O + 5-Oxo-4,5-dihydrofuran-2-acetate -> H+ + 3-Oxoadipate  (cytosol)
   Genes: WP_092495482.1

6. 3-oxoadipate CoA-transferase, EC 2.8.3.6
   Succinyl-CoA + 3-Oxoadipate -> 3-Oxoadipyl-CoA + Succinate  (cytosol)

7. VanillinNAD oxidoreductase, EC 1.2.1.67
   H2O + NAD+ + Vanillin -> 2 H+ + NADH + Vanillate  (cytosol)
   Genes: WP_092497178.1

Subsystem: Aromatic Compounds Degradation, B Ketoadipate pathway